MapMan bin: Chromatin organisation > post-translational histone modification > histone acetylation > NuA4 histone acetyltransferase complex > Piccolo module > acetyltransferase component HAM
Species: Sequoiadendron giganteum
Database: MapMan bin assignment (PLAZA 5.0)
Identifier: 12.3.1.1.1.3
Parent bin: Chromatin organisation > post-translational histone modification > histone acetylation > NuA4 histone acetyltransferase complex > Piccolo module

Genes assigned to this bin (3):
- SEGI_25942
- SEGI_24978
- SEGI_33287
